Pathway: Arginine biosynthesis - Harmonia axyridis (harlequin ladybird)
KEGG pathway haxr00220
Organism: Harmonia axyridis (harlequin ladybird) (Eukaryotes > Animals > Insects > Coleoptera)
Genes are placed on KEGG's reference pathway by orthology. The organism may not use every step.
Only part of this genome's gene assignments is listed here.
Class: Metabolism > Amino acid metabolism

[Reactions]
* Ammonia => L-Glutamine. ATP + L-Glutamate + Ammonia <=> ADP + Orthophosphate + L-Glutamine (R00253, EC 6.3.1.2). Catalysed by glutamine synthetase: 123672661.
* Carbamoyl phosphate => L-Citrulline. Carbamoyl phosphate + L-Ornithine <=> Orthophosphate + L-Citrulline (R01398, EC 2.1.3.3). Catalysed by ornithine carbamoyltransferase: 123683026.
* L-Glutamate <=> Ammonia. L-Glutamate + NAD+ + H2O <=> 2-Oxoglutarate + Ammonia + NADH + H+ (R00243, EC 1.4.1.3). Catalysed by glutamate dehydrogenase (NAD(P)+): 123683135.
* L-Glutamate <=> Ammonia. L-Glutamate + NADP+ + H2O <=> 2-Oxoglutarate + Ammonia + NADPH + H+ (R00248, EC 1.4.1.3). Catalysed by glutamate dehydrogenase (NAD(P)+): 123683135.
* L-Arginine <=> L-Citrulline. 2 L-Arginine + 4 Oxygen + 3 NADPH + 3 H+ <=> 2 Nitric oxide + 2 L-Citrulline + 3 NADP+ + 4 H2O (R00557, EC 1.14.13.39). Catalysed by nitric-oxide synthase, brain: Nos (123680417).
* L-Glutamine => Ammonia. L-Glutamine + H2O <=> L-Glutamate + Ammonia (R00256, EC 3.5.1.2). Catalysed by glutaminase: 123685806.
* 2-Oxoglutarate => L-Glutamate. L-Aspartate + 2-Oxoglutarate <=> Oxaloacetate + L-Glutamate (R00355, EC 2.6.1.1). Catalysed by aspartate aminotransferase, cytoplasmic: Got1 (123678359); aspartate aminotransferase, mitochondrial: Got2 (123678453).
